# Carbon fixation in photosynthetic organisms - Paludibaculum fermentans
KEGG pathway pfer00710
Organism: Paludibaculum fermentans (Prokaryotes > Bacteria > Acidobacteriota > Paludibaculum)
The steps and any description are KEGG's general ones. This genome's genes are matched to them by orthology.
Class: Metabolism > Energy metabolism

CAM (Crassulacean acid metabolism), light (module M00169, complete in this genome)
1) (S)-Malate <=> Pyruvate + CO2. (S)-Malate + NADP+ <=> Pyruvate + CO2 + NADPH + H+ (R00216, EC 1.1.1.40). Catalysed by malate dehydrogenase (oxaloacetate-decarboxylating)(NADP+): IRI77_16465.
2) Pyruvate => Phosphoenolpyruvate. ATP + Pyruvate + Orthophosphate <=> AMP + Phosphoenolpyruvate + Diphosphate (R00206, EC 2.7.9.1). Catalysed by pyruvate, orthophosphate dikinase: IRI77_34130.

Reductive pentose phosphate cycle (Calvin cycle) (module M00165, partly present)
1) CO2 + D-Ribulose 1,5-bisphosphate => 3-Phospho-D-glycerate. Reaction R00024. No gene is listed for this step.
2) 3-Phospho-D-glycerate => 3-Phospho-D-glyceroyl phosphate. ATP + 3-Phospho-D-glycerate <=> ADP + 3-Phospho-D-glyceroyl phosphate (R01512, EC 2.7.2.3). Catalysed by phosphoglycerate kinase: IRI77_14670.
3) 3-Phospho-D-glyceroyl phosphate => D-Glyceraldehyde 3-phosphate. D-Glyceraldehyde 3-phosphate + Orthophosphate + NAD+ <=> 3-Phospho-D-glyceroyl phosphate + NADH + H+ (R01061, EC 1.2.1.12). Catalysed by glyceraldehyde 3-phosphate dehydrogenase (phosphorylating): gap (IRI77_33110).
4) D-Glyceraldehyde 3-phosphate <=> Glycerone phosphate (R01015, EC 5.3.1.1). Catalysed by triosephosphate isomerase (TIM): IRI77_37275.
5) D-Glyceraldehyde 3-phosphate + Glycerone phosphate => D-Fructose 1,6-bisphosphate. D-Fructose 1,6-bisphosphate <=> Glycerone phosphate + D-Glyceraldehyde 3-phosphate (R01068, EC 4.1.2.13). Catalysed by fructose-bisphosphate aldolase, class II: IRI77_32635; fructose-bisphosphate aldolase, class I: IRI77_23105.
6) D-Fructose 1,6-bisphosphate => D-Fructose 6-phosphate. Reaction R00762. No gene is listed for this step.
7) D-Fructose 6-phosphate + D-Glyceraldehyde 3-phosphate <=> D-Erythrose 4-phosphate + D-Xylulose 5-phosphate (R01067, EC 2.2.1.1). Catalysed by transketolase: IRI77_01125, IRI77_01130, IRI77_07465, IRI77_07470, tkt (IRI77_08830), IRI77_32320.
8) D-Erythrose 4-phosphate + Glycerone phosphate => Sedoheptulose 1,7-bisphosphate. Sedoheptulose 1,7-bisphosphate <=> Glycerone phosphate + D-Erythrose 4-phosphate (R01829, EC 4.1.2.13). Catalysed by fructose-bisphosphate aldolase, class II: IRI77_32635; fructose-bisphosphate aldolase, class I: IRI77_23105.
9) From the product of step 7: D-Erythrose 4-phosphate + D-Fructose 6-phosphate => Sedoheptulose 7-phosphate + D-Glyceraldehyde 3-phosphate. Sedoheptulose 7-phosphate + D-Glyceraldehyde 3-phosphate <=> D-Erythrose 4-phosphate + D-Fructose 6-phosphate (R08575, EC 2.2.1.2). Catalysed by transaldolase: fsa (IRI77_23485).
10) From the product of step 8: Sedoheptulose 1,7-bisphosphate => Sedoheptulose 7-phosphate. Reaction R01845. No gene is listed for this step.
11) Sedoheptulose 7-phosphate + D-Glyceraldehyde 3-phosphate <=> D-Ribose 5-phosphate + D-Xylulose 5-phosphate (R01641, EC 2.2.1.1). Catalysed by transketolase: IRI77_01125, IRI77_01130, IRI77_07465, IRI77_07470, tkt, IRI77_32320.
12) D-Ribose 5-phosphate <=> D-Ribulose 5-phosphate (R01056, EC 5.3.1.6). Catalysed by ribose 5-phosphate isomerase A: rpiA (IRI77_20065); ribose 5-phosphate isomerase B: rpiB (IRI77_12355), rpiB (IRI77_18570), rpiB (IRI77_28925).
13) From the product of step 11: D-Xylulose 5-phosphate => D-Ribulose 5-phosphate. D-Ribulose 5-phosphate <=> D-Xylulose 5-phosphate (R01529, EC 5.1.3.1). Catalysed by ribulose-phosphate 3-epimerase: rpe (IRI77_17410), IRI77_23215.
14) D-Ribulose 5-phosphate => D-Ribulose 1,5-bisphosphate. Reaction R01523. No gene is listed for this step.

Further reactions
* Oxaloacetate => (S)-Malate. (S)-Malate + NAD+ <=> Oxaloacetate + NADH + H+ (R00342, EC 1.1.1.37). Catalysed by malate dehydrogenase: mdh (IRI77_19525).
* Oxaloacetate => Phosphoenolpyruvate. ATP + Oxaloacetate <=> ADP + Phosphoenolpyruvate + CO2 (R00341, EC 4.1.1.49). Catalysed by phosphoenolpyruvate carboxykinase (ATP): pckA (IRI77_12755), pckA (IRI77_16820).

Modules complete in this genome
* CAM (Crassulacean acid metabolism), light (M00169)
